A KEGG organism pathway
Organism: Fluviicola taffensis (Prokaryotes > Bacteria > Bacteroidota > Fluviicola)
Genes are placed on KEGG's reference pathway by orthology. The organism may not use every step.

[Genes]
  Fluta_1461: single-stranded-DNA-specific exonuclease RecJ [K07462; EC 3.1.-.-]
  Fluta_0183: single-strand binding protein [K03111]
  Fluta_0801: single-strand binding protein/Primosomal replication protein n [K03111]
  Fluta_0802: single-strand binding protein/Primosomal replication protein n [K03111]
  Fluta_0803: single-strand binding protein [K03111]
  Fluta_1351: single-strand binding protein [K03111]
  Fluta_2877: DNA replication and repair protein recF [K03629]
  Fluta_1376: DNA repair protein recO [K03584]
  Fluta_3375: DNA replication and repair protein RecR [K06187]
  Fluta_1658: Protein recA [K03553]
  Fluta_1208: DNA polymerase I [K02335; EC 2.7.7.7]
  Fluta_1835: Holliday junction DNA helicase subunit RuvA [K03550]
  Fluta_1176: Holliday junction ATP-dependent DNA helicase ruvB [K03551; EC 5.6.2.4]
  Fluta_0172: Crossover junction endodeoxyribonuclease ruvC [K01159; EC 3.1.21.10]
  Fluta_0064: putative transcriptional regulator [K03655; EC 5.6.2.4]
  Fluta_0485: ATP-dependent DNA helicase RecG [K03655; EC 5.6.2.4]
  Fluta_1701: putative transcriptional regulator [K03655; EC 5.6.2.4]
  Fluta_0956: DNA polymerase III, alpha subunit [K02337; EC 2.7.7.7]
  Fluta_2407: DNA polymerase III, beta subunit [K02338; EC 2.7.7.7]
  Fluta_0524: DNA polymerase III, delta subunit [K02340; EC 2.7.7.7]
  Fluta_1639: putative DNA polymerase III, delta subunit [K02341; EC 2.7.7.7]
  Fluta_2649: DNA polymerase III, epsilon subunit [K02342; EC 2.7.7.7]
  Fluta_4034: DNA polymerase III, epsilon subunit [K02342; EC 2.7.7.7]
  Fluta_2730: primosomal protein N' [K04066; EC 5.6.2.4]

The pathway described above: Homologous recombination - Fluviicola taffensis
KEGG pathway fte03440
Class: Genetic Information Processing > Replication and repair
